Organism: Didymodactylos carnosus. Proteins placed by automatic annotation (unreviewed entries).

Sub-pathway: CDP-diacylglycerol from sn-glycerol 3-phosphate
Step 3 of 3: phosphatidate cytidylyltransferase (EC 2.7.7.41). Genes: GPM918_LOCUS722 (A0A813P8J5), GPM918_LOCUS7000 (A0A813XB52), GPM918_LOCUS15999 (A0A814K182)
  a 1,2-diacyl-sn-glycero-3-phosphate + CTP + H(+) = a CDP-1,2-diacyl-sn-glycerol + diphosphate [RHEA:16229]

Pathway: CDP-diacylglycerol biosynthesis (phospholipid metabolism) in Didymodactylos carnosus.
